Folate transport and metabolism - Dermabacter jinjuensis
KEGG pathway djj04981
Organism: Dermabacter jinjuensis (Prokaryotes > Bacteria > Actinomycetota > Dermabacter)
Derived from the reference map by orthology, which does not show that the pathway is active here.
Class: Organismal Systems > Digestive system

[Genes]
COP05_06530: 5-formyltetrahydrofolate cyclo-ligase [K01934; EC 6.3.3.2]
COP05_03350: serine hydroxymethyltransferase [K00600; EC 2.1.2.1]
